DTTP biosynthesis in Janthinobacterium agaricidamnosum

Class: Pyrimidine metabolism. Proteins placed by automatic annotation (unreviewed entries).

Member: thymidylate synthase (EC 2.1.1.45). Genes: thyA (D9M09_15155, A0A3G2EA62)
  dUMP + (6R)-5,10-methylene-5,6,7,8-tetrahydrofolate = 7,8-dihydrofolate + dTMP [RHEA:12104]
